Glycine and Serine Metabolism in Deinococcus geothermalis DSM 11300
Subsystem of EMBL GEMs Deinococcus geothermalis DSM 11300, a genome-scale metabolic model of Deinococcus geothermalis DSM 11300. It holds 8 reactions and 10 genes.
The model file names no subsystems; reactions are grouped by the subsystem or pathway that their identifiers have in BiGG, VMH, KEGG or MetaCyc, so a group may be only a fragment of its pathway.

- L-Alanine + Glyoxylate ⇌ Glycine + Pyruvate in the cytosol. Alanine glyoxylate aminotransferase  irreversible (EC 2.6.1.44), encoded by WP_011529856.1.
- L-Serine + 5,6,7,8-Tetrahydrofolate ⇌ Glycine + H2O + 5,10-Methylenetetrahydrofolate in the cytosol. Glycine hydroxymethyltransferase, reversible (EC 2.1.2.1), encoded by WP_011529371.1.
- Acetyl-CoA + Glycine ⇌ L-2-Amino-3-oxobutanoate + CoA in the cytosol. Glycine C-acetyltransferase (EC 2.3.1.37), encoded by WP_011529207.1.
- ATP + (R)-Glycerate → D-Glycerate 2-phosphate + ADP + H+ in the cytosol. Glycerate kinase (EC 2.7.1.31), encoded by WP_041220795.1.
- 3-Phospho-D-glycerate + NAD+ → 3-Phosphohydroxypyruvate + H+ + NADH in the cytosol. Phosphoglycerate dehydrogenase (EC 1.1.1.95), encoded by WP_011529853.1.
- 3-Phosphohydroxypyruvate + L-Glutamate → 2-Oxoglutarate + O-Phospho-L-serine in the cytosol. Phosphoserine transaminase (EC 2.6.1.52), no gene assigned.
- L-Serine → Ammonium + Pyruvate in the cytosol. L-serine deaminase (EC 4.3.1.19), encoded by WP_011530919.1 or WP_012173414.1 or (WP_011530464.1 and WP_011530465.1).
- NAD+ + L-Threonine → L-2-Amino-3-oxobutanoate + H+ + NADH in the cytosol. L-threonine dehydrogenase (EC 1.1.1.103), encoded by WP_041221537.1.